# Protein modification > phosphorylation > TKL protein kinase superfamily > RLCK-VII receptor-like protein kinase families

Organism: Brassica oleracea
Source: MapMan bin assignment (PLAZA 5.0)

Protein modification > phosphorylation > TKL protein kinase superfamily > RLCK-VII receptor-like protein kinase families > receptor-like protein kinase (RLCK-VIIa) (80):
BolC3t15490H, BolC2t10864H, BolC3t15012H, BolC1t00323H, BolC6t38336H, BolC6t38334H, BolC1t03811H, BolC2t11545H, BolC7t43852H, BolC7t41371H, BolC8t52560H, BolC6t39431H, BolC4t27136H, BolC7t40603H, BolC5t29971H, BolC2t11182H, BolC4t25908H, BolC6t38441H, BolC8t48508H, BolC9t57651H, BolC6t40080H, BolC1t05949H, BolC5t29355H, BolC3t16296H, BolC6t38588H,
BolC3t13526H, BolC2t09059H, BolC9t58898H, BolC3t20330H, BolC2t10293H, BolC9t54220H, BolC9t59048H, BolC7t46553H, BolC5t34481H, BolC5t30628H, BolC9t60157H, BolC9t56499H, BolC2t08754H, BolC4t25839H, BolC7t46552H, BolC1t05430H, BolC4t28206H, BolC4t27338H, BolC8t52574H, BolC3t15478H, BolC9t55800H, BolC2t06042H, BolC1t04324H, BolC3t17406H, BolC3t13399H,
BolC8t52130H, BolC2t06066H, BolC4t23727H, BolC6t40081H, BolC9t53324H, BolC5t33097H, BolC7t43620H, BolC6t39731H, BolC9t58654H, BolC8t49901H, BolC7t41034H, BolC2t09390H, BolC3t13289H, BolC1t05571H, BolC4t24325H, BolC8t50685H, BolC9t59232H, BolC7t44119H, BolC4t25256H, BolC2t06536H, BolC3t12652H, BolC8t49657H, BolC2t07637H, BolC4t22411H, BolC5t35064H,
BolC9t54445H, BolC8t47141H, BolC5t29330H, BolC5t35137H, BolC1t03862H

Protein modification > phosphorylation > TKL protein kinase superfamily > RLCK-VII receptor-like protein kinase families > receptor-like protein kinase (RLCK-VIIb) (1):
- BolC5t31018H

Identifier: 18.4.1.37
Parent bin: Protein modification > phosphorylation > TKL protein kinase superfamily
Child terms with annotated genes: Protein modification > phosphorylation > TKL protein kinase superfamily > RLCK-VII receptor-like protein kinase families > receptor-like protein kinase (RLCK-VIIa) (80); Protein modification > phosphorylation > TKL protein kinase superfamily > RLCK-VII receptor-like protein kinase families > receptor-like protein kinase (RLCK-VIIb) (1)
